Organism: Nocardia nova. Proteins placed by automatic annotation (unreviewed entries).

Sub-pathway: L-homocysteine from O-succinyl-L-homoserine
Step 1 of 1. Genes: metZ (C5F51_33065, A0A2S5ZVX2)
  O-succinyl-L-homoserine + hydrogen sulfide = L-homocysteine + succinate [RHEA:27826]

Sub-pathway: L-homoserine from L-aspartate
Step 1 of 3: aspartate kinase (EC 2.7.2.4). Genes: C5F51_02945 (A0A2S6AFR9)
  L-aspartate + ATP = 4-phospho-L-aspartate + ADP [RHEA:23776]
Step 2 of 3: aspartate-semialdehyde dehydrogenase (EC 1.2.1.11). Genes: asd (C5F51_02950, A0A2S6AFT0)
  L-aspartate 4-semialdehyde + phosphate + NADP(+) = 4-phospho-L-aspartate + NADPH + H(+) [RHEA:24284]
Step 3 of 3: homoserine dehydrogenase (EC 1.1.1.3). Genes: C5F51_24330 (A0A2S6A1H4)
  L-homoserine + NAD(+) = L-aspartate 4-semialdehyde + NADH + H(+) [RHEA:15757]
  L-homoserine + NADP(+) = L-aspartate 4-semialdehyde + NADPH + H(+) [RHEA:15761]

Sub-pathway: L-methionine from L-homocysteine (MetE route)
Step 1 of 1: 5-methyltetrahydropteroyltriglutamate--homocysteine S-methyltransferase (EC 2.1.1.14). Genes: metE (C5F51_10075, A0A2S6A9P3)
  5-methyltetrahydropteroyltri-L-glutamate + L-homocysteine = tetrahydropteroyltri-L-glutamate + L-methionine [RHEA:21196]

Sub-pathway: L-methionine from L-homocysteine (MetH route)
Step 1 of 1: methionine synthase (EC 2.1.1.13). Genes: metH (C5F51_16055, A0A2S6A5F1)
  (6S)-5-methyl-5,6,7,8-tetrahydrofolate + L-homocysteine = (6S)-5,6,7,8-tetrahydrofolate + L-methionine [RHEA:11172]

Sub-pathway: O-acetyl-L-homoserine from L-homoserine
Step 1 of 1: homoserine O-acetyltransferase (EC 2.3.1.31). Genes: metXA (C5F51_31650, A0A2S5ZWW2)
  L-homoserine + acetyl-CoA = O-acetyl-L-homoserine + CoA [RHEA:13701]

Not placed at a step:
Other members. Genes: C5F51_25805 (A0A2S6A0J9)

Pathway: L-methionine biosynthesis via de novo pathway (amino-acid biosynthesis) in Nocardia nova.
